Flavobacterium_frigidarium_S25_bc21_testmultiplegenomes (TheMEMOLab/SalmonMicrobialGenomeAtlas_SMGA): Histidine metabolism
Organism: Flavobacterium frigidarium
16 reactions and 15 genes.

reaction | equation | compartment | EC | gene rule | PMID
ATPPRT: ATP phosphoribosyltransferase | ATP + 5-Phospho-alpha-D-ribose 1-diphosphate -> Diphosphate + 1-(5-Phosphoribosyl)-ATP | cytosol | 2.4.2.17 | Flavobacterium_frigidarium_S25_bc21__testmultiplegenomes.RAST.CDS.40 | -
PRATPP: phosphoribosyl-ATP pyrophosphatase | Water + 1-(5-Phosphoribosyl)-ATP -> proton + Diphosphate + 1-(5-Phosphoribosyl)-AMP | cytosol | 3.6.1.31 | Flavobacterium_frigidarium_S25_bc21__testmultiplegenomes.RAST.CDS.32 | -
PRAMPC: phosphoribosyl-AMP cyclohydrolase | Water + 1-(5-Phosphoribosyl)-AMP -> 1-(5-Phosphoribosyl)-5-[(5-phosphoribosylamino)methylideneamino]imidazole-4-carboxamide | cytosol | 3.5.4.19 | Flavobacterium_frigidarium_S25_bc21__testmultiplegenomes.RAST.CDS.32 | -
PRMICI: 1-(5-phosphoribosyl)-5-[(5-phosphoribosylamino)methylideneamino)imidazole-4-carboxamide isomerase | 1-(5-Phosphoribosyl)-5-[(5-phosphoribosylamino)methylideneamino]imidazole-4-carboxamide <-> 5-[(5-phospho-1-deoxyribulos-1-ylamino)methylideneamino]-1-(5-phosphoribosyl)imidazole-4-carboxamide | cytosol | 5.3.1.16 | Flavobacterium_frigidarium_S25_bc21__testmultiplegenomes.RAST.CDS.35 | -
IG3PS: Imidazole-glycerol-3-phosphate synthase | L-glutamine + 5-[(5-phospho-1-deoxyribulos-1-ylamino)methylideneamino]-1-(5-phosphoribosyl)imidazole-4-carboxamide -> 5-Amino-1-(5-Phospho-D-ribosyl)imidazole-4-carboxamide + D-erythro-1-(Imidazol-4-yl)glycerol 3-phosphate + L-glutamate + proton | cytosol | 2.4.2.-, 4.1.3.-, 4.3.2. | Flavobacterium_frigidarium_S25_bc21__testmultiplegenomes.RAST.CDS.36 or Flavobacterium_frigidarium_S25_bc21__testmultiplegenomes.RAST.CDS.33 | -
IGPDH: imidazoleglycerol-phosphate dehydratase | D-erythro-1-(Imidazol-4-yl)glycerol 3-phosphate -> Water + 3-(Imidazol-4-yl)-2-oxopropyl phosphate | cytosol | 4.2.1.19 | Flavobacterium_frigidarium_S25_bc21__testmultiplegenomes.RAST.CDS.37 | -
HSTPTr: Histidinol-phosphate aminotransferase (EC 2.6.1.9) | 2-Oxoglutarate + L-Histidinol phosphate <-> L-glutamate + 3-(Imidazol-4-yl)-2-oxopropyl phosphate | cytosol | 2.6.1.9 | Flavobacterium_frigidarium_S25_bc21__testmultiplegenomes.RAST.CDS.38 | -
HISTP: histidinol-phosphatase | Water + L-Histidinol phosphate -> L-Histidinol + hydrogenphosphate | cytosol | 3.1.3.15 | Flavobacterium_frigidarium_S25_bc21__testmultiplegenomes.RAST.CDS.37 | -
HISTDOX: L-histidinol:NAD+ oxidoreductase | L-Histidinol + Nicotinamide adenine dinucleotide <-> proton + L-Histidinal + Nicotinamide adenine dinucleotide - reduced | cytosol | - | Flavobacterium_frigidarium_S25_bc21__testmultiplegenomes.RAST.CDS.39 | -
HISTLOX: L-histidinal:NAD+ oxidoreductase | Water + L-Histidinal + Nicotinamide adenine dinucleotide -> 2 proton + L-histidine + Nicotinamide adenine dinucleotide - reduced | cytosol | - | Flavobacterium_frigidarium_S25_bc21__testmultiplegenomes.RAST.CDS.39 | -
HISD: Histidase | L-histidine -> Ammonium + Urocanate | cytosol | - | Flavobacterium_frigidarium_S25_bc21__testmultiplegenomes.RAST.CDS.3132 | -
URCN: Urocanase | Water + Urocanate -> 4-Imidazolone-5-propanoate | cytosol | 4.2.1.49 | Flavobacterium_frigidarium_S25_bc21__testmultiplegenomes.RAST.CDS.3131 | -
IZPN: Imidazolonepropionase | 4-Imidazolone-5-propanoate + Water -> N-Formimidoyl-L-glutamate + proton | cytosol | 3.5.2, 3.5.2.7 | Flavobacterium_frigidarium_S25_bc21__testmultiplegenomes.RAST.CDS.3130 | -
FGLU: formimidoylglutamase | N-Formimidoyl-L-glutamate + Water + proton -> Formamide + L-glutamate | cytosol | 3.5.3.8 | Flavobacterium_frigidarium_S25_bc21__testmultiplegenomes.RAST.CDS.393 | -
IMACTD: Imidazole Acetaldeyde Dehydrogenase | Water + imidazole-4-acetaldehyde + Nicotinamide adenine dinucleotide -> 2 proton + imidazol-4-ylacetate + Nicotinamide adenine dinucleotide - reduced | cytosol | 1.2.1.3 | Flavobacterium_frigidarium_S25_bc21__testmultiplegenomes.RAST.CDS.1959 or Flavobacterium_frigidarium_S25_bc21__testmultiplegenomes.RAST.CDS.541 | -
INHINDH: iad[c] amidohydrolase | Water + Indole-3-acetamide -> indole-3-acetate + Ammonium | cytosol | - | Flavobacterium_frigidarium_S25_bc21__testmultiplegenomes.RAST.CDS.360 | -

Genes: Flavobacterium_frigidarium_S25_bc21__testmultiplegenomes.RAST.CDS.40, Flavobacterium_frigidarium_S25_bc21__testmultiplegenomes.RAST.CDS.393, Flavobacterium_frigidarium_S25_bc21__testmultiplegenomes.RAST.CDS.3132, Flavobacterium_frigidarium_S25_bc21__testmultiplegenomes.RAST.CDS.39, Flavobacterium_frigidarium_S25_bc21__testmultiplegenomes.RAST.CDS.37, Flavobacterium_frigidarium_S25_bc21__testmultiplegenomes.RAST.CDS.38, Flavobacterium_frigidarium_S25_bc21__testmultiplegenomes.RAST.CDS.36, Flavobacterium_frigidarium_S25_bc21__testmultiplegenomes.RAST.CDS.33, Flavobacterium_frigidarium_S25_bc21__testmultiplegenomes.RAST.CDS.1959, Flavobacterium_frigidarium_S25_bc21__testmultiplegenomes.RAST.CDS.541, Flavobacterium_frigidarium_S25_bc21__testmultiplegenomes.RAST.CDS.360, Flavobacterium_frigidarium_S25_bc21__testmultiplegenomes.RAST.CDS.3130, Flavobacterium_frigidarium_S25_bc21__testmultiplegenomes.RAST.CDS.32, Flavobacterium_frigidarium_S25_bc21__testmultiplegenomes.RAST.CDS.35, Flavobacterium_frigidarium_S25_bc21__testmultiplegenomes.RAST.CDS.3131